DNA replication in Miniimonas arenae

Class: Genetic information processing. Proteins placed by automatic annotation (unreviewed entries).

Member: ribonucleoside-diphosphate reductase (EC 1.17.4.1). Genes: nrdF (FH969_08980, A0A5C5BAF4), nrdE (FH969_08985, A0A5C5BBK6)
  a 2'-deoxyribonucleoside 5'-diphosphate + [thioredoxin]-disulfide + H2O = a ribonucleoside 5'-diphosphate + [thioredoxin]-dithiol [RHEA:23252]
